EMBL GEMs Arcobacter skirrowii L403: Cofactor and Prosthetic Group Biosynthesis
Organism: Arcobacter skirrowii L403
87 reactions and 78 genes.
The model file names no subsystems; reactions are grouped by the subsystem or pathway that their identifiers have in BiGG, VMH, KEGG or MetaCyc, so a group may be only a fragment of its pathway.

1. 4-amino-4-deoxychorismate synthase, EC 2.6.1.85
   Chorismate + L-Glutamine -> 4-amino-4-deoxychorismate + L-Glutamate  (cytosol)
   Genes: WP_082951000.1 or (WP_066407782.1 and WP_082951000.1)

2. 4-aminobenzoate synthase, EC 4.1.3.38
   4-amino-4-deoxychorismate -> 4-Aminobenzoate + H+ + Pyruvate  (cytosol)
   Genes: WP_066407571.1

3. 1-deoxy-D-xylulose 5-phosphate synthase, EC 2.2.1.7
   Glyceraldehyde 3-phosphate + H+ + Pyruvate -> CO2 + 1-deoxy-D-xylulose 5-phosphate  (cytosol)
   Genes: WP_066409070.1

4. 1-deoxy-D-xylulose reductoisomerase, EC 1.1.1.267
   1-deoxy-D-xylulose 5-phosphate + H+ + Nicotinamide adenine dinucleotide phosphate - reduced -> 2-C-methyl-D-erythritol 4-phosphate + Nicotinamide adenine dinucleotide phosphate  (cytosol)
   Genes: WP_066351879.1

5. 2-C-methyl-D-erythritol 4-phosphate cytidylyltransferase, EC 2.7.7.60
   2-C-methyl-D-erythritol 4-phosphate + CTP + H+ -> 4-(cytidine 5'-diphospho)-2-C-methyl-D-erythritol + Diphosphate  (cytosol)
   Genes: WP_066409206.1

6. 4-(cytidine 5'-diphospho)-2-C-methyl-D-erythritol kinase, EC 2.7.1.148
   4-(cytidine 5'-diphospho)-2-C-methyl-D-erythritol + ATP -> 2-phospho-4-(cytidine 5'-diphospho)-2-C-methyl-D-erythritol + ADP + H+  (cytosol)
   Genes: WP_066409573.1

7. 2-C-methyl-D-erythritol 2,4-cyclodiphosphate synthase, EC 4.6.1.12
   2-phospho-4-(cytidine 5'-diphospho)-2-C-methyl-D-erythritol -> 2-C-methyl-D-erythritol 2,4-cyclodiphosphate + CMP  (cytosol)
   Genes: WP_066409206.1

8. Pyridoxine 5'-phosphate synthase
   1-deoxy-D-xylulose 5-phosphate + Nicotinamide adenine dinucleotide + O-Phospho-4-hydroxy-L-threonine -> CO2 + H+ + 2 H2O + Nicotinamide adenine dinucleotide - reduced + Pyridoxine 5'-phosphate + Phosphate  (cytosol)
   Genes: WP_066407343.1 or (WP_066159445.1 and WP_066407343.1)

9. Pyridoxine 5'-phosphate oxidase, EC 1.4.3.5
   O2 + Pyridoxine 5'-phosphate -> Hydrogen peroxide + Pyridoxal 5'-phosphate  (cytosol)
   Genes: WP_066407317.1 or WP_066409515.1

10. D-alanine transaminase
   D-Alanine + Pyridoxal 5'-phosphate -> Pyridoxamine 5'-phosphate + Pyruvate  (cytosol)

11. Pyridoxamine 5'-phosphate oxidase, EC 1.4.3.5
   H2O + O2 + Pyridoxamine 5'-phosphate -> Hydrogen peroxide + Ammonium + Pyridoxal 5'-phosphate  (cytosol)
   Genes: WP_066407317.1 or WP_066409515.1

12. Thiazole phosphate synthesis
   ATP + L-Cysteine + 1-deoxy-D-xylulose 5-phosphate + L-Tyrosine -> 4-Methyl-5-(2-phosphoethyl)-thiazole + L-Alanine + AMP + CO2 + H+ + H2O + Diphosphate + 4-Hydroxy-benzyl alcohol  (cytosol)
   Genes: WP_066409256.1

13. Thiamine-phosphate diphosphorylase, EC 2.5.1.3
   2-Methyl-4-amino-5-hydroxymethylpyrimidine diphosphate + 4-Methyl-5-(2-phosphoethyl)-thiazole + H+ -> Diphosphate + Thiamin monophosphate  (cytosol)
   Genes: WP_066159917.1 or WP_066409253.1 or WP_066409257.1 or WP_066409930.1

14. Thiamine-phosphate kinase, EC 2.7.4.16
   ATP + Thiamin monophosphate -> ADP + Thiamine diphosphate  (cytosol)
   Genes: WP_066407087.1 or WP_066407809.1

15. Acidphosphatase, EC 3.1.3.2
   2 H2O + Thiamine diphosphate -> H+ + 2 Phosphate + Thiamin  (cytosol)

16. Dihydrofolate synthase, EC 6.3.2.17
   ATP + Dihydropteroate + L-Glutamate -> ADP + 7,8-Dihydrofolate + H+ + Phosphate  (cytosol)
   Genes: WP_066409734.1

17. Dihydrofolate reductase, EC 1.5.1.3
   7,8-Dihydrofolate + H+ + Nicotinamide adenine dinucleotide phosphate - reduced <-> Nicotinamide adenine dinucleotide phosphate + 5,6,7,8-Tetrahydrofolate  (cytosol)

18. Glutamyl-tRNA synthetase, EC 6.1.1.24
   ATP + L-Glutamate + TRNA (Glu) -> AMP + L-Glutamyl-tRNA(Glu) + Diphosphate  (cytosol)
   Genes: WP_066408534.1 and WP_066409309.1

19. Glutamyl-tRNA reductase, EC 1.2.1.70
   L-Glutamyl-tRNA(Glu) + H+ + Nicotinamide adenine dinucleotide phosphate - reduced -> L-Glutamate 1-semialdehyde + Nicotinamide adenine dinucleotide phosphate + TRNA (Glu)  (cytosol)
   Genes: WP_066409712.1

20. Glutamate-1-semialdehyde aminotransferase, EC 5.4.3.8
   L-Glutamate 1-semialdehyde <-> 5-Amino-4-oxopentanoate  (cytosol)
   Genes: WP_066408959.1

21. Porphobilinogen synthase, EC 4.2.1.24
   2 5-Amino-4-oxopentanoate -> H+ + 2 H2O + Porphobilinogen  (cytosol)
   Genes: WP_066407908.1

22. Hydroxymethylbilane synthase, EC 4.3.1.8
   H2O + 4 Porphobilinogen -> Hydroxymethylbilane + 4 Ammonium  (cytosol)
   Genes: WP_066407766.1

23. Uroporphyrinogen-III synthase, EC 4.2.1.75
   Hydroxymethylbilane -> H2O + Uroporphyrinogen III  (cytosol)
   Genes: WP_066408489.1 or WP_066409848.1

24. Uroporphyrinogen methyltransferase, EC 2.1.1.107
   2 S-Adenosyl-L-methionine + Uroporphyrinogen III -> 2 S-Adenosyl-L-homocysteine + Dihydrosirohydrochlorin + H+  (cytosol)
   Genes: WP_066162356.1 or WP_066409848.1

25. Sirohydrochlorin dehydrogenase (NAD), EC 1.3.1.76
   Dihydrosirohydrochlorin + Nicotinamide adenine dinucleotide -> H+ + Nicotinamide adenine dinucleotide - reduced + Sirohydrochlorin  (cytosol)
   Genes: WP_066162356.1 or WP_066409848.1

26. Sirohydrochlorin ferrochelatase, EC 4.99.1.4
   Fe2+ + Sirohydrochlorin -> 3 H+ + Siroheme  (cytosol)
   Genes: WP_066162356.1 or WP_066409848.1

27. Uroporphyrinogen decarboxylase (uroporphyrinogen III), EC 4.1.1.37
   4 H+ + Uroporphyrinogen III -> 4 CO2 + Coproporphyrinogen III  (cytosol)
   Genes: WP_066350186.1

28. Coproporphyrinogen oxidase (O2 required), EC 1.3.3.3
   Coproporphyrinogen III + 2 H+ + O2 -> 2 CO2 + 2 H2O + Protoporphyrinogen IX  (cytosol)
   Genes: WP_066408003.1 and WP_082950984.1

29. Protoporphyrinogen oxidase (aerobic), EC 1.3.3.4
   1.5 O2 + Protoporphyrinogen IX -> 3 H2O + Protoporphyrin  (cytosol)
   Genes: WP_066408505.1 or WP_066409324.1

30. Ferrochelatase, EC 4.99.1.1
   Fe2+ + Protoporphyrin -> 2 H+ + Protoheme  (cytosol)
   Genes: WP_066407145.1

31. O-Phospho-4-hydroxy-L-threonine:2-oxoglutarate aminotransferase, EC 2.6.1.52
   L-Glutamate + 2-Oxo-3-hydroxy-4-phosphobutanoate <-> 2-Oxoglutarate + O-Phospho-4-hydroxy-L-threonine  (cytosol)

32. Aspartate 1-decarboxylase, EC 4.1.1.15
   L-Aspartate + H+ -> Beta-Alanine + CO2  (cytosol)
   Genes: WP_066352447.1

33. Pantothenate synthase, EC 6.3.2.1
   Beta-Alanine + ATP + (R)-Pantoate -> AMP + H+ + (R)-Pantothenate + Diphosphate  (cytosol)
   Genes: WP_066162923.1

34. Pantothenate kinase, EC 2.7.1.33
   ATP + (R)-Pantothenate -> D-4'-Phosphopantothenate + ADP + H+  (cytosol)
   Genes: WP_066351353.1

35. Phosphopantothenate-cysteine ligase, EC 6.3.2.5
   D-4'-Phosphopantothenate + CTP + L-Cysteine -> N-((R)-4-Phosphopantothenoyl)-L-cysteine + CMP + H+ + Diphosphate  (cytosol)
   Genes: WP_066409001.1

36. Phosphopantothenoylcysteine decarboxylase, EC 4.1.1.36
   N-((R)-4-Phosphopantothenoyl)-L-cysteine + H+ -> CO2 + Pantetheine 4'-phosphate  (cytosol)
   Genes: WP_066409001.1

37. Pantetheine-phosphate adenylyltransferase, EC 2.7.7.3
   ATP + H+ + Pantetheine 4'-phosphate -> Dephospho-CoA + Diphosphate  (cytosol)
   Genes: WP_066351041.1

38. Dephospho-CoA kinase, EC 2.7.1.24
   ATP + Dephospho-CoA -> ADP + Coenzyme A + H+  (cytosol)
   Genes: WP_066409188.1

39. L-aspartate oxidase, EC 1.4.3.16
   L-Aspartate + O2 -> H+ + Hydrogen peroxide + Iminoaspartate  (cytosol)
   Genes: WP_066408653.1

40. Quinolinate synthase, EC 2.5.1.72
   Dihydroxyacetone phosphate + Iminoaspartate -> 2 H2O + Phosphate + Quinolinate  (cytosol)
   Genes: WP_066162826.1

41. Nicotinate-nucleotide diphosphorylase (carboxylating), EC 2.4.2.19
   2 H+ + 5-Phospho-alpha-D-ribose 1-diphosphate + Quinolinate -> CO2 + Nicotinate D-ribonucleotide + Diphosphate  (cytosol)
   Genes: WP_066409597.1

42. Biotin synthase (ala-L producing)
   L-Cysteine + Dethiobiotin -> L-Alanine + Biotin + 2 H+  (cytosol)
   Genes: WP_066162227.1

43. Biotin synthase, EC 2.8.1.6
   Dethiobiotin + 2 Sulfur <-> Biotin + Hydrogen sulfide  (cytosol)

44. 3,4-Dihydroxy-2-butanone-4-phosphate synthase, EC 4.1.99.12
   D-Ribulose 5-phosphate -> 3,4-dihydroxy-2-butanone 4-phosphate + Formate + H+  (cytosol)
   Genes: WP_066407906.1 or WP_066408551.1

45. Riboflavin synthase, EC 2.5.1.78
   4-(1-D-Ribitylamino)-5-aminouracil + 3,4-dihydroxy-2-butanone 4-phosphate -> 6,7-Dimethyl-8-(1-D-ribityl)lumazine + 2 H2O + Phosphate  (cytosol)
   Genes: WP_066160861.1 and WP_066350483.1

46. Riboflavin synthase, EC 2.5.1.9
   2 6,7-Dimethyl-8-(1-D-ribityl)lumazine -> 4-(1-D-Ribitylamino)-5-aminouracil + Riboflavin  (cytosol)
   Genes: WP_066160861.1 and WP_066350483.1

47. Riboflavin kinase, EC 2.7.1.26
   ATP + Riboflavin -> ADP + FMN + H+  (cytosol)
   Genes: WP_066407804.1

48. FMN adenylyltransferase, EC 2.7.7.2
   ATP + FMN + H+ -> Flavin adenine dinucleotide oxidized + Diphosphate  (cytosol)
   Genes: WP_066407804.1

49. 1,4-dihydroxy-2-napthoyl-CoA synthase
   H+ + O-Succinylbenzoyl-CoA -> 1,4-dihydroxy-2-napthoyl-CoA + H2O  (cytosol)

50. 1,4-dihydroxy-2-napthoyl-CoA thioesterase
   1,4-dihydroxy-2-napthoyl-CoA + H2O -> Coenzyme A + 1,4-Dihydroxy-2-naphthoate + H+  (cytosol)
   Genes: WP_066355010.1

51. 1,4-dihydroxy-2-naphthoate octaprenyltransferase
   1,4-Dihydroxy-2-naphthoate + All-trans-Octaprenyl diphosphate -> 2-Demethylmenaquinone 8 + CO2 + H+ + Diphosphate  (cytosol)

52. S-adenosylmethione:2-demethylmenaquinone methyltransferase
   2-Demethylmenaquinone 8 + S-Adenosyl-L-methionine -> S-Adenosyl-L-homocysteine + H+ + Menaquinone 8  (cytosol)

53. 1-hydroxy-2-methyl-2-(E)-butenyl 4-diphosphate reductase (dmpp), EC 1.17.1.2
   H+ + 1-hydroxy-2-methyl-2-(E)-butenyl 4-diphosphate + Nicotinamide adenine dinucleotide - reduced -> Dimethylallyl diphosphate + H2O + Nicotinamide adenine dinucleotide  (cytosol)
   Genes: WP_066409606.1 or WP_066409607.1

54. Dimethylallyltranstransferase, EC 2.5.1.1
   Dimethylallyl diphosphate + Isopentenyl diphosphate -> Geranyl diphosphate + Diphosphate  (cytosol)
   Genes: WP_066409788.1

55. Geranyltranstransferase, EC 2.5.1.10
   Geranyl diphosphate + Isopentenyl diphosphate -> Farnesyl diphosphate + Diphosphate  (cytosol)
   Genes: WP_066409788.1

56. Octaprenyl pyrophosphate synthase, EC 2.5.1.90
   Farnesyl diphosphate + 5 Isopentenyl diphosphate -> All-trans-Octaprenyl diphosphate + 5 Diphosphate  (cytosol)
   Genes: WP_066409711.1

57. Hydroxybenzoate octaprenyltransferase, EC 2.5.1.39
   4-Hydroxybenzoate + All-trans-Octaprenyl diphosphate -> 3-Octaprenyl-4-hydroxybenzoate + Diphosphate  (cytosol)
   Genes: WP_066409280.1

58. Octaprenyl-hydroxybenzoate decarboxylase, EC 4.1.1.98
   3-Octaprenyl-4-hydroxybenzoate + H+ -> 2-Octaprenylphenol + CO2  (cytosol)
   Genes: WP_066161740.1 or WP_066407753.1

59. 2-Octaprenylphenol hydroxylase
   2-Octaprenylphenol + 0.5 O2 -> 2-Octaprenyl-6-hydroxyphenol  (cytosol)

60. Undecaprenyl diphosphate synthase, EC 2.5.1, 2.5.1.31, 2.5.1.
   Farnesyl diphosphate + 8 Isopentenyl diphosphate -> 8 Diphosphate + Undecaprenyl diphosphate  (cytosol)
   Genes: WP_066409002.1

61. Erythrose 4-phosphate dehydrogenase, EC 1.2.1.72
   D-Erythrose 4-phosphate + H2O + Nicotinamide adenine dinucleotide <-> 4-Phospho-D-erythronate + 2 H+ + Nicotinamide adenine dinucleotide - reduced  (cytosol)
   Genes: WP_066409083.1

62. Erythronate 4-phosphate (4per) dehydrogenase, EC 1.1.1.290
   4-Phospho-D-erythronate + Nicotinamide adenine dinucleotide <-> H+ + Nicotinamide adenine dinucleotide - reduced + 2-Oxo-3-hydroxy-4-phosphobutanoate  (cytosol)

63. GDP diphosphokinase, EC 2.7.6.5
   ATP + GDP -> AMP + H+ + Guanosine 3',5'-bis(diphosphate)  (cytosol)
   Genes: WP_066161339.1

64. Guanosine-3',5'-bis(diphosphate) 3'-diphosphatase, EC 3.1.7.2
   H2O + Guanosine 3',5'-bis(diphosphate) -> GDP + Diphosphate  (cytosol)
   Genes: WP_066161339.1

65. Glutathione oxidoreductase, EC 1.8.1.7
   Oxidized glutathione + H+ + Nicotinamide adenine dinucleotide phosphate - reduced <-> 2 Reduced glutathione + Nicotinamide adenine dinucleotide phosphate  (cytosol)
   Genes: WP_066407834.1

66. GTP cyclohydrolase I, EC 3.5.4.16
   GTP + H2O -> 2-Amino-4-hydroxy-6-(erythro-1,2,3-trihydroxypropyl)dihydropteridine triphosphate + Formate + H+  (cytosol)
   Genes: WP_066159002.1 or WP_082946500.1

67. Dihydroneopterin triphosphate pyrophosphatase, EC 3.6.1.67
   2-Amino-4-hydroxy-6-(erythro-1,2,3-trihydroxypropyl)dihydropteridine triphosphate + H2O -> Dihydroneopterin monophosphate + H+ + Diphosphate  (cytosol)
   Genes: WP_066161273.1 or WP_066408590.1 or WP_066408804.1 or WP_082949056.1

68. Dihydroneopterin monophosphate dephosphorylase, EC 3.6.1.-
   Dihydroneopterin monophosphate + H2O -> Dihydroneopterin + Phosphate  (cytosol)
   Genes: WP_066161273.1 or WP_066408590.1 or WP_066408804.1 or WP_082949056.1

69. GTP cyclohydrolase II (25drapp), EC 3.5.4.25
   GTP + 3 H2O -> 2,5-Diamino-6-(ribosylamino)-4-(3H)-pyrimidinone 5'-phosphate + Formate + 2 H+ + Diphosphate  (cytosol)
   Genes: WP_066407906.1

70. Diaminohydroxyphosphoribosylaminopryrimidine deaminase (25drapp), EC 3.5.4.26
   2,5-Diamino-6-(ribosylamino)-4-(3H)-pyrimidinone 5'-phosphate + H+ + H2O -> 5-Amino-6-(5'-phosphoribosylamino)uracil + Ammonium  (cytosol)

71. 5-amino-6-(5-phosphoribosylamino)uracil reductase, EC 1.1.1.193
   5-Amino-6-(5'-phosphoribosylamino)uracil + H+ + Nicotinamide adenine dinucleotide phosphate - reduced -> 5-Amino-6-(5'-phosphoribitylamino)uracil + Nicotinamide adenine dinucleotide phosphate  (cytosol)
   Genes: WP_066409601.1

72. Pyrimidine phosphatase, EC 3.1.3.-
   5-Amino-6-(5'-phosphoribitylamino)uracil + H2O -> 4-(1-D-Ribitylamino)-5-aminouracil + Phosphate  (cytosol)

73. GTP diphosphokinase, EC 2.7.6.5
   ATP + GTP -> AMP + Guanosine 3'-diphosphate 5'-triphosphate + H+  (cytosol)
   Genes: WP_066161339.1

74. Guanosine 3'-diphosphate 5'-triphosphate 3'-diphosphatase, EC 3.1.7.2
   Guanosine 3'-diphosphate 5'-triphosphate + H2O -> GTP + Diphosphate  (cytosol)
   Genes: WP_066161339.1

75. Guanosine-5'-triphosphate,3'-diphosphate diphosphatase, EC 3.6.1.40
   Guanosine 3'-diphosphate 5'-triphosphate + H2O -> H+ + Phosphate + Guanosine 3',5'-bis(diphosphate)  (cytosol)
   Genes: WP_066408476.1

76. Hydroxyethylthiazole kinase, EC 2.7.1.50
   4-Methyl-5-(2-hydroxyethyl)-thiazole + ATP -> 4-Methyl-5-(2-phosphoethyl)-thiazole + ADP + H+  (cytosol)
   Genes: WP_066160260.1

77. Hydroxymethylpyrimidine kinase (ATP), EC 2.7.1.49
   4-Amino-5-hydroxymethyl-2-methylpyrimidine + ATP -> 4-Amino-2-methyl-5-phosphomethylpyrimidine + ADP + H+  (cytosol)
   Genes: WP_066409253.1

78. Phosphomethylpyrimidine kinase, EC 2.7.4.7
   4-Amino-2-methyl-5-phosphomethylpyrimidine + ATP -> 2-Methyl-4-amino-5-hydroxymethylpyrimidine diphosphate + ADP  (cytosol)
   Genes: WP_066409253.1

79. 1-hydroxy-2-methyl-2-(E)-butenyl 4-diphosphate reductase (ipdp), EC 1.17.1.2
   H+ + 1-hydroxy-2-methyl-2-(E)-butenyl 4-diphosphate + Nicotinamide adenine dinucleotide - reduced -> H2O + Isopentenyl diphosphate + Nicotinamide adenine dinucleotide  (cytosol)
   Genes: WP_066409606.1 or WP_066409607.1

80. 3-methyl-2-oxobutanoate hydroxymethyltransferase, EC 2.1.2.11
   3-Methyl-2-oxobutanoate + H2O + 5,10-Methylenetetrahydrofolate -> 2-Dehydropantoate + 5,6,7,8-Tetrahydrofolate  (cytosol)
   Genes: WP_066407428.1

81. 2-dehydropantoate 2-reductase, EC 1.1.1.169
   2-Dehydropantoate + H+ + Nicotinamide adenine dinucleotide phosphate - reduced -> Nicotinamide adenine dinucleotide phosphate + (R)-Pantoate  (cytosol)
   Genes: WP_066161884.1

82. NAD diphosphatase, EC 3.6.1.9
   H2O + Nicotinamide adenine dinucleotide -> AMP + 2 H+ + NMN  (cytosol)
   Genes: WP_066406930.1

83. Nicotinamide-nucleotide adenylyltransferase, EC 2.7.7.18
   ATP + H+ + NMN -> Nicotinamide adenine dinucleotide + Diphosphate  (cytosol)
   Genes: WP_066161965.1

84. NAD kinase, EC 2.7.1.23
   ATP + Nicotinamide adenine dinucleotide -> ADP + H+ + Nicotinamide adenine dinucleotide phosphate  (cytosol)
   Genes: WP_066160190.1

85. NAD synthase (nh3), EC 6.3.1.5
   ATP + Deamino-NAD+ + Ammonium -> AMP + H+ + Nicotinamide adenine dinucleotide + Diphosphate  (cytosol)
   Genes: WP_066351216.1 or WP_066408362.1

86. Nicotinamidase, EC 3.5.1.19
   H2O + Nicotinamide -> Nicotinate + Ammonium  (cytosol)
   Genes: WP_066407769.1

87. Ribosylnicotinamide kinase, EC 2.7.1.22
   ATP + N Ribosylnicotinamide C11H15N2O5 -> ADP + H+ + NMN  (cytosol)